MapMan bin: RNA processing > RNA modification > mRNA methylation > N6-methyladenosine demethylation
Species: Gossypium hirsutum
Database: MapMan bin assignment (PLAZA 5.0)
Identifier: 16.5.8.3
Parent bin: RNA processing > RNA modification > mRNA methylation
Child terms with annotated genes: RNA processing > RNA modification > mRNA methylation > N6-methyladenosine demethylation > demethylase (ALKBH9) (4); RNA processing > RNA modification > mRNA methylation > N6-methyladenosine demethylation > demethylase (ALKBH10) (4)

RNA processing > RNA modification > mRNA methylation > N6-methyladenosine demethylation > demethylase (ALKBH9) (4):
Gohir.A04G127600, Gohir.A11G175700, Gohir.D04G172300, Gohir.D11G183500

RNA processing > RNA modification > mRNA methylation > N6-methyladenosine demethylation > demethylase (ALKBH10) (4):
- Gohir.A08G070200
- Gohir.A11G119800
- Gohir.D08G078800
- Gohir.D11G124600
